phenylpropanoid biosynthesis

Organism: Brachypodium distachyon
Source: BrachyCyc Gramene table (computationally predicted pathway/genome database)

Identifier: PWY-361
Synonyms: monolignol biosynthesis; monolignols biosynthesis; lignin biosynthesis
Pathway class: Lignin Biosynthesis; Secondary Cell Wall
Linked pathways: NADPH -> (S)-malate + NADP+ => pyruvate + CO2 + NADPH; sinapaldehyde -> ferulate and sinapate biosynthesis; coniferaldehyde -> monolignol glucosides biosynthesis -> ferulate and sinapate biosynthesis; 4-coumarate -> phenylpropanoid biosynthesis, initial reactions
Evidence in the reference record: experimental
References: PMID 14503002, 11960740

Summary (from the reference record of this pathway):
Lignin is a three dimensional polymer of phenylpropanoid alcohols (monolignols). Lignin is always associated with cell wall cellulose and hemicellulose, and provides mechanical rigidity to plant-supporting and plant-conducting tissues. There are three monolignols, p-coumaryl alcohol, coniferyl alcohol, and sinapyl alcohol. The relative amounts of these monolignols found in lignin show plant specificity. Gymnosperm lignins contain mainly coniferyl alcohol, angiosperm lignins contain both coniferyl alcohol and sinapyl alcohol, whereas all three types of monolignols are found within lignins of grasses. The transport of monolignols to the cell wall and their lignification to lignin is poorly understood. These events possibly involve glucosylation. Lignification is possibly catalyzed by peroxidase. In the past decade, the lignin biosynthesis pathway has been redrawn several times based on new genetic and biochemical evidences. The pathway depicted here only illustrates the major routes to lignin monomers.

Steps:
1. 4-coumarate + coenzyme A + ATP => (E)-4-coumaroyl-CoA + AMP + diphosphate (EC 6.2.1.12; 4-COUMARATE--COA-LIGASE-RXN)
   enzyme: unnamed (annotated "metabolic process"), encoded by BRADI5G04760, BRADI3G34531, BRADI3G18960, BRADI1G31320, BRADI3G37300, BRADI1G04830, BRADI4G29410, BRADI3G52350, BRADI3G05750, BRADI1G76280
2. L-quinate + (E)-4-coumaroyl-CoA => trans-5-O-(4-coumaroyl)-D-quinate + coenzyme A (EC 2.3.1.133; RXN-2601)
   enzyme: transferase activity, transferring acyl groups other than amino-acyl groups, encoded by BRADI3G48530, BRADI5G14720, BRADI5G01240
3. H+ + trans-5-O-(4-coumaroyl)-D-quinate + dioxygen + NADPH => chlorogenate + H2O + NADP+ (EC 1.14.13.36; 1.14.13.36-RXN)
   enzyme: heme binding, encoded by BRADI2G21300
4. chlorogenate + coenzyme A <=> (E)-caffeoyl-CoA + L-quinate (EC 2.3.1; RXN-2622)
   no enzyme is linked to this step in the database
5. shikimate + (E)-4-coumaroyl-CoA => 4-coumaroylshikimate + coenzyme A (EC 2.3.1.133; 2.3.1.133-RXN)
   enzyme: transferase activity, transferring acyl groups other than amino-acyl groups, encoded by BRADI3G48530, BRADI5G14720, BRADI5G01240
   follows step 1
6. 4-coumaroylshikimate + NADPH + dioxygen + H+ => 5-O-caffeoylshikimate + NADP+ + H2O (EC 1.14.13.36; RXN-2581)
   enzyme: heme binding, encoded by BRADI2G21300
7. 5-O-caffeoylshikimate + coenzyme A => (E)-caffeoyl-CoA + shikimate (EC 2.3.1; RXN-2621)
   no enzyme is linked to this step in the database
8. S-adenosyl-L-methionine + (E)-caffeoyl-CoA => H+ + feruloyl-CoA + S-adenosyl-L-homocysteine (EC 2.1.1.104; CAFFEOYL-COA-O-METHYLTRANSFERASE-RXN)
   enzyme: O-methyltransferase activity, encoded by BRADI1G48370, BRADI3G16950
   follows step 4
9. H+ + feruloyl-CoA + NADPH => coniferaldehyde + NADP+ + coenzyme A (EC 1.2.1.44; RXN-1106)
   enzyme: coenzyme binding, encoded by BRADI1G35736, BRADI1G47300, BRADI2G14870, BRADI2G11337, BRADI1G35730, BRADI3G54960, BRADI4G08647, BRADI3G54950, BRADI4G33894, BRADI4G33886, BRADI3G36887, BRADI3G34280, BRADI3G19670, BRADI1G35742, BRADI3G06060, BRADI2G44800
   enzyme: unnamed (annotated "metabolic process"), encoded by BRADI4G33902
10. H+ + coniferaldehyde + NADPH + dioxygen => 5-hydroxy-coniferaldehyde + NADP+ + H2O (EC 1.14.13; RXN-1142)
   no enzyme is linked to this step in the database
11. S-adenosyl-L-methionine + 5-hydroxy-coniferaldehyde => H+ + S-adenosyl-L-homocysteine + sinapaldehyde (EC 2.1.1.68; RXN-1143)
   enzyme: O-methyltransferase activity, encoded by BRADI1G14870, BRADI3G16530, BRADI2G02380, BRADI2G02390
12. sinapaldehyde + NADPH + H+ => sinapyl alcohol + NADP+ (EC 1.1.1.195; RXN-1125)
   enzyme: NADP or NADPH binding, encoded by BRADI4G29780
   enzyme: unnamed (annotated "metabolic process"), encoded by BRADI5G21550, BRADI4G29770, BRADI3G10580, BRADI3G06480
   enzyme: coenzyme binding, encoded by BRADI2G13450, BRADI2G13470, BRADI2G13437
   enzyme: cofactor binding, encoded by BRADI3G22980
   enzyme: zinc ion binding, encoded by BRADI3G17920
13. coniferaldehyde + NADPH + H+ => coniferyl alcohol + NADP+ (EC 1.1.1.195, 1.1.1.194; RXN-2602)
   no enzyme is linked to this step in the database
   follows step 9
14. (E)-4-coumaroyl-CoA + NADPH + H+ => 4-coumaraldehyde + NADP+ + coenzyme A (EC 1.2.1.44; RXN-1101)
   enzyme: coenzyme binding, encoded by BRADI1G35736, BRADI1G47300, BRADI2G14870, BRADI2G11337, BRADI1G35730, BRADI3G54960, BRADI4G08647, BRADI3G54950, BRADI4G33894, BRADI4G33886, BRADI3G36887, BRADI3G34280, BRADI3G19670, BRADI1G35742, BRADI3G06060, BRADI2G44800
   enzyme: unnamed (annotated "metabolic process"), encoded by BRADI4G33902
   follows step 1
15. 4-coumaraldehyde + NADPH + H+ => 4-coumaryl alcohol + NADP+ (EC 1.1.1.195; RXN-1102)
   enzyme: NADP or NADPH binding, encoded by BRADI4G29780
   enzyme: unnamed (annotated "metabolic process"), encoded by BRADI5G21550, BRADI4G29770, BRADI3G10580, BRADI3G06480
   enzyme: coenzyme binding, encoded by BRADI2G13450, BRADI2G13470, BRADI2G13437
   enzyme: cofactor binding, encoded by BRADI3G22980
   enzyme: zinc ion binding, encoded by BRADI3G17920

Genes (47): BRADI5G04760, BRADI3G34531, BRADI3G18960, BRADI1G31320, BRADI3G37300, BRADI1G04830, BRADI4G29410, BRADI3G52350, BRADI3G05750, BRADI1G76280, BRADI3G48530, BRADI5G14720, BRADI5G01240, BRADI2G21300, BRADI1G48370, BRADI3G16950, BRADI1G35736, BRADI1G47300, BRADI2G14870, BRADI2G11337, BRADI1G35730, BRADI3G54960, BRADI4G08647, BRADI4G33902, BRADI3G54950, BRADI4G33894, BRADI4G33886, BRADI3G36887, BRADI3G34280, BRADI3G19670, BRADI1G35742, BRADI3G06060, BRADI2G44800, BRADI1G14870, BRADI3G16530, BRADI2G02380, BRADI2G02390, BRADI4G29780, BRADI5G21550, BRADI4G29770, BRADI2G13450, BRADI2G13470, BRADI2G13437, BRADI3G22980, BRADI3G10580, BRADI3G06480, BRADI3G17920
